Valine, leucine, and isoleucine metabolism in Hylemonella gracilis ATCC 19624
Subsystem of EMBL GEMs Hylemonella gracilis ATCC 19624, a genome-scale metabolic model of Hylemonella gracilis ATCC 19624. It holds 18 reactions and 14 genes.
The model file names no subsystems; reactions are grouped by the subsystem or pathway that their identifiers have in BiGG, VMH, KEGG or MetaCyc, so a group may be only a fragment of its pathway.

1. 3-hydroxyisobutyryl-CoA hydrolase (3HBCOAHL), EC 3.1.2.4
   H2O + (S)-3-Hydroxyisobutyryl-CoA => CoA + H+ + 3-Hydroxy-2-methylpropanoate  (cytosol)

2. 3-hydroxyisobutyrate dehydrogenase (HIBDkt), EC 1.1.1.35
   NAD+ + 3-Hydroxy-2-methylpropanoate => H+ + NADH + (S)-Methylmalonate semialdehyde  (cytosol)

3. Acetolactate synthase (ACLS), EC 2.2.1.6
   H+ + 2 Pyruvate => (S)-2-Acetolactate + CO2  (cytosol)
   Genes: WP_006298390.1 and WP_006298391.1

4. Ketol-acid reductoisomerase (2,3-dihydroxy-3-methylbutanoate) (KARA1), EC 1.1.1.86
   (R)-2,3-Dihydroxy-3-methylbutanoate + NADP+ <=> (S)-2-Acetolactate + H+ + NADPH  (cytosol)
   Genes: WP_006298389.1

5. Acyl CoA dehydrogenase  isobutyryl CoA (ACOADH2), EC 1.3.99.2
   O2 + 2 Isobutyryl-CoA => 2 H2O + 2 2-Methylprop-2-enoyl-CoA  (cytosol)
   Genes: WP_006296883.1

6. Dihydroxy-acid dehydratase (2,3-dihydroxy-3-methylbutanoate) (DHAD1), EC 4.2.1.9
   (R)-2,3-Dihydroxy-3-methylbutanoate => 3-Methyl-2-oxobutanoate + H2O  (cytosol)
   Genes: WP_006296665.1 or WP_006298761.1 or WP_006298883.1 or WP_006298888.1

7. 2-isopropylmalate synthase (IPPS), EC 2.3.3.13
   3-Methyl-2-oxobutanoate + Acetyl-CoA + H2O => 3-Carboxy-3-hydroxy-4-methylpentanoate + CoA + H+  (cytosol)
   Genes: WP_039853330.1

8. 2-isopropylmalate hydratase (IPPMIb), EC 4.2.1.33
   2-Isopropylmaleate + H2O <=> 3-Carboxy-3-hydroxy-4-methylpentanoate  (cytosol)
   Genes: WP_006297253.1 or (WP_006297251.1 and WP_006297253.1)

9. Valine transaminase (VALTA), EC 2.6.1.6
   2-Oxoglutarate + L-Valine <=> 3-Methyl-2-oxobutanoate + L-Glutamate  (cytosol)
   Genes: WP_006297754.1

10. Isoleucine transaminase (ILETA), EC 2.6.1.42
   2-Oxoglutarate + L-Isoleucine <=> (S)-3-Methyl-2-oxopentanoate + L-Glutamate  (cytosol)
   Genes: WP_006297754.1

11. Leucine transaminase (irreversible) (LEUTAi), EC 2.6.1.67
   4-Methyl-2-oxopentanoate + L-Glutamate => 2-Oxoglutarate + L-Leucine  (cytosol)
   Genes: WP_006297754.1

12. 3-isopropylmalate dehydrogenase (IPMD), EC 1.1.1.85
   3-Carboxy-2-hydroxy-4-methylpentanoate + NAD+ => 3-Carboxy-4-methyl-2-oxopentanoate + H+ + NADH  (cytosol)
   Genes: WP_006297249.1

13. 2-Oxo-4-methyl-3-carboxypentanoate decarboxylation (OMCDC), EC 1.1.1.85
   3-Carboxy-4-methyl-2-oxopentanoate + H+ => 4-Methyl-2-oxopentanoate + CO2  (cytosol)
   Genes: none (spontaneous)

14. 3-isopropylmalate dehydratase (IPPMIa), EC 4.2.1.33
   3-Carboxy-2-hydroxy-4-methylpentanoate <=> 2-Isopropylmaleate + H2O  (cytosol)
   Genes: WP_006297253.1 or (WP_006297251.1 and WP_006297253.1)

15. L-threonine deaminase (THRD_L), EC 4.3.1.19
   L-Threonine => 2-Oxobutanoate + Ammonium  (cytosol)
   Genes: WP_006298185.1

16. 2-aceto-2-hydroxybutanoate synthase (ACHBS), EC 2.2.1.6
   2-Oxobutanoate + H+ + Pyruvate => (S)-2-Aceto-2-hydroxybutanoate + CO2  (cytosol)
   Genes: WP_006298390.1 and WP_006298391.1

17. Ketol-acid reductoisomerase (2-Acetolactate) (KARA2), EC 1.1.1.86
   (S)-2-Aceto-2-hydroxybutanoate + H+ + NADPH <=> (R)-2,3-Dihydroxy-3-methylpentanoate + NADP+  (cytosol)
   Genes: WP_006298389.1

18. Dihydroxy-acid dehydratase (2,3-dihydroxy-3-methylpentanoate) (DHAD2), EC 4.2.1.9
   (R)-2,3-Dihydroxy-3-methylpentanoate => (S)-3-Methyl-2-oxopentanoate + H2O  (cytosol)
   Genes: WP_006296665.1 or WP_006298761.1 or WP_006298883.1 or WP_006298888.1

Genes: WP_006298390.1, WP_006298391.1, WP_006296883.1, WP_006296665.1, WP_006298761.1, WP_006298883.1, WP_006298888.1, WP_006297754.1, WP_006297249.1, WP_006297253.1, WP_006297251.1, WP_039853330.1, WP_006298389.1, WP_006298185.1